Ether lipid metabolism in Shewanella carassii
Subsystem of 1987584.7 (emmamglass/ProbioticsAndWomensHealth), a genome-scale metabolic model of Shewanella carassii. It holds 3 reactions and 2 genes.
The model file names no subsystems; reactions are grouped by the subsystem or pathway that their identifiers have in BiGG, VMH, KEGG or MetaCyc, so a group may be only a fragment of its pathway.
The model names genes by KEGG entries, such as tbd:Tbd_1474. These are probably homologs, not this organism's own genes.

- Plasmenylethanolamine + H2O ⇌ 2-Acyl-1-(1-alkenyl)-sn-glycero-3-phosphate + H+ + Aminoethanol in the cytosol. R07385 (EC 3.1.4.4), encoded by tbd:Tbd_1474.
- 1-Radyl-2-acyl-sn-glycero-3-phosphocholine + H2O ⇌ 1-Alkyl-sn-glycero-3-phosphocholine + Carboxylic acid + H+ in the cytosol. Plasmanylcholine 2-acylhydrolase (EC 3.1.1.4), encoded by salg:BS332_11695.
- H2O + Plasmenylethanolamine ⇌ 1-Alkenylglycerophosphoethanolamine + Carboxylic acid + H+ in the cytosol. Plasmenylethanolamine 2-acylhydrolase (EC 3.1.1.4), encoded by salg:BS332_11695.

Genes: tbd:Tbd_1474, salg:BS332_11695